Organism: Allium sativum
Source: MapMan bin assignment (PLAZA 5.0)

Genes assigned to this bin (1):
- Asa4G01282

MapMan bin: RNA biosynthesis > organelle machinery > RNA polymerase activities > plastid-encoded RNA polymerase (PEP) complex > regulatory co-factor components > component PRIN2
Identifier: 15.6.1.2.3.9
Parent bin: RNA biosynthesis > organelle machinery > RNA polymerase activities > plastid-encoded RNA polymerase (PEP) complex > regulatory co-factor components
